# Lysosome - Echinococcus granulosus (hydatid tapeworm)
KEGG pathway egl04142
Organism: Echinococcus granulosus (hydatid tapeworm) (Eukaryotes > Animals > other Protostomes > Flatworms)
The steps and any description are KEGG's general ones. This genome's genes are matched to them by orthology.
Only part of this genome's gene assignments is listed here.
Class: Cellular Processes > Transport and catabolism

Genes:
EGR_07055: 1-phosphatidylinositol-3-phosphate 5-kinase [K00921; EC 2.7.1.150]
EGR_07639: Lipase member M [K01052; EC 3.1.1.13]
EGR_10760: Lysosomal acid lipase/cholesteryl ester hydrolase [K01052; EC 3.1.1.13]
EGR_01013: Palmitoyl-protein thioesterase [K01074; EC 3.1.2.22]
EGR_00642: Plancitoxin-1 [K01158; EC 3.1.22.1]
EGR_00224: Beta-mannosidase [K01192; EC 3.2.1.25]
EGR_02721: Tissue alpha-L-fucosidase [K01206; EC 3.2.1.51]
EGR_00222: Cathepsin B [K01363; EC 3.4.22.1]
EGR_01087: Cathepsin L [K01365; EC 3.4.22.15]
EGR_02699: Cathepsin L1 [K01365; EC 3.4.22.15]
EGR_02195: Cathepsin L-like proteinase [K01371; EC 3.4.22.38]
EGR_07173: Lysosomal aspartic protease [K01379; EC 3.4.23.5]
EGR_09692: N(4)-(Beta-N-acetylglucosaminyl)-L-asparaginase [K01444; EC 3.5.1.26]
EGR_04878: V-type proton ATPase catalytic subunit A isoform 2 [K02145; EC 7.1.2.2]
EGR_03332: V-type H+-transporting ATPase subunit d [K02146]
EGR_04253: V-type H+-transporting ATPase subunit B [K02147]
EGR_02597: V-type H+-transporting ATPase subunit C [K02148]
EGR_05567: V-type H+-transporting ATPase subunit E [K02150]
EGR_05550: V-type H+-transporting ATPase subunit F [K02151]
EGR_07071: V-type H+-transporting ATPase subunit e [K02153]
EGR_06141: V-type H+-transporting ATPase S1 subunit [K03662]
EGR_07739: ragulator complex protein LAMTOR3 [K04370]
EGR_10143: clathrin light chain A [K04644]
EGR_04104: clathrin heavy chain [K04646]
EGR_03636: H(+)/Cl(-) exchange transporter 7 [K05016]
EGR_00715: integral membrane protein [K06497]
EGR_01389: CD9 antigen [K06497]
EGR_01395: Tetraspanin-33 [K06497]
EGR_02099: integral membrane protein [K06497]
EGR_02601: CD63 antigen [K06497]
EGR_04249: Leukocyte surface antigen CD53 [K06497]
EGR_05083: integral membrane protein [K06497]
EGR_01022: Lysosome-associated membrane glycoprotein [K06528]
EGR_00240: Target of rapamycin [K07203; EC 2.7.11.1]
EGR_07620: regulatory associated protein of mTOR [K07204]
EGR_06079: Ras-related protein Rab-7A [K07897; EC 3.6.5.2]
EGR_05865: ADP-ribosylation factor-like protein 8 [K07955]
EGR_06080: target of rapamycin complex subunit LST8 [K08266]
EGR_03695: synaptosomal-associated protein 29 [K08509]
EGR_01300: Telomere length regulation protein TEL2 [K11137]
EGR_06448: AP-2 complex subunit alpha [K11824]
EGR_06040: AP-2 complex subunit beta-1 [K11825]
EGR_02392: AP-2 complex subunit mu-1 [K11826]
EGR_05783: AP-2 complex subunit sigma-1 [K11827]
EGR_07008: MFS transporter, DHA1 family, ceroid-lipofuscinosis neuronal protein 7 [K12307]
EGR_03619: Lysosomal alpha-mannosidase [K12311; EC 3.2.1.24]
EGR_03620: Lysosomal alpha-mannosidase [K12311; EC 3.2.1.24]
EGR_08499: Lysosomal alpha-glucosidase [K12316; EC 3.2.1.20]
EGR_00505: Beta-hexosaminidase subunit beta [K12373; EC 3.2.1.52]
EGR_04531: saposin [K12382]
EGR_05690: cystinosin [K12386]
EGR_07154: sortilin [K12388]
EGR_09851: battenin [K12389]
EGR_04422: AP-1 complex subunit gamma-1 [K12391]
EGR_08337: AP-1 complex subunit mu [K12393]
EGR_05627: AP-1 complex subunit sigma 1/2 [K12394]
EGR_06267: AP-3 complex subunit delta [K12396]
EGR_08018: AP-3 complex subunit beta [K12397]
EGR_03384: AP-3 complex subunit mu [K12398]
EGR_06816: ADP-ribosylation factor-binding protein GGA [K12404]
EGR_04634: Niemann-Pick C2 protein [K13443]
EGR_03595: Enoyl-CoA hydratase [K14077]
EGR_02654: solute carrier family 36 (proton-coupled amino acid transporter) [K14209]
EGR_02667: Putative acid phosphatase 5 [K14410; EC 3.1.3.2]
EGR_04148: vacuolar protein sorting-associated protein 26A/B [K18466]
EGR_00305: vacuolar protein sorting-associated protein 29 [K18467]
EGR_06256: vacuolar protein sorting-associated protein 35 [K18468]
EGR_04252: Lipopolysaccharide-induced tumor necrosis factor-alpha factor [K19363]
EGR_00351: vacuolar protein sorting-associated protein 13A/C [K19525]
EGR_06354: vacuolar protein sorting-associated protein 11 [K20179]
EGR_00811: vacuolar protein sorting-associated protein 16 [K20180]
EGR_01353: vacuolar protein sorting-associated protein 18 [K20181]
EGR_03117: vacuolar protein sorting-associated protein 33A [K20182]
EGR_01711: ragulator complex protein LAMTOR2 [K20398]
EGR_09324: ragulator complex protein LAMTOR4 [K20399]
EGR_03120: hypothetical protein [K20403]
EGR_01540: oxysterol-binding protein 1 [K20456]
EGR_00198: KxDL motif-containing protein 1 [K20818]
EGR_05417: BLOC-1 related complex subunit 8 [K20822]
EGR_02441: phosphatidylinositol 3,5-bisphosphate 5-phosphatase [K22913; EC 3.1.3.-]
EGR_08011: rabconnectin-3a [K24155]
EGR_00115: protein rogdi [K24628]
EGR_06295: rabconnectin-3b [K24738]
EGR_01949: lysosomal cholesterol signaling protein [K28455]
